Protoporphyrin-IX biosynthesis in Decorospora gaudefroyi

Class: Porphyrin-containing compound metabolism. Proteins placed by automatic annotation (unreviewed entries).

Sub-pathway: 5-aminolevulinate from glycine
Step 1 of 1: 5-aminolevulinate synthase (EC 2.3.1.37). Genes: BDW02DRAFT_599658 (A0A6A5KE97)
  succinyl-CoA + glycine + H(+) = 5-aminolevulinate + CO2 + CoA [RHEA:12921]

Sub-pathway: coproporphyrinogen-III from 5-aminolevulinate
Step 1 of 4: porphobilinogen synthase (EC 4.2.1.24). Genes: BDW02DRAFT_570149 (A0A6A5KDB9)
  2 5-aminolevulinate = porphobilinogen + 2 H2O + H(+) [RHEA:24064]
Step 4 of 4: uroporphyrinogen decarboxylase (EC 4.1.1.37). Genes: BDW02DRAFT_570201 (A0A6A5KDZ7)
  uroporphyrinogen III + 4 H(+) = coproporphyrinogen III + 4 CO2 [RHEA:19865]
  uroporphyrinogen I + 4 H(+) = coproporphyrinogen I + 4 CO2 [RHEA:31239]

Sub-pathway: protoporphyrin-IX from protoporphyrinogen-IX
Step 1 of 1: protoporphyrinogen oxidase (EC 1.3.3.4). Genes: BDW02DRAFT_566932 (A0A6A5KEC6)
  protoporphyrinogen IX + 3 O2 = protoporphyrin IX + 3 H2O2 [RHEA:25576]

Not placed at a step:
Other members. Genes: BDW02DRAFT_624321 (A0A6A5KA32), BDW02DRAFT_588722 (A0A6A5KET5), BDW02DRAFT_588470 (A0A6A5KNB8)
